Organism: Sphingobacterium lactis. Proteins placed by automatic annotation (unreviewed entries).

Sub-pathway: phosphatidylethanolamine from CDP-diacylglycerol
Step 2 of 2: phosphatidylserine decarboxylase (EC 4.1.1.65). Genes: psd (SAMN05421877_103273, A0A1H5VYM1)
  a 1,2-diacyl-sn-glycero-3-phospho-L-serine + H(+) = a 1,2-diacyl-sn-glycero-3-phosphoethanolamine + CO2 [RHEA:20828]

Pathway: phosphatidylethanolamine biosynthesis (phospholipid metabolism) in Sphingobacterium lactis.
